D-glycero-D-manno-heptose 7-phosphate biosynthesis in Methanothermococcus okinawensis IH1

Class: Carbohydrate biosynthesis. Proteins placed by automatic annotation (unreviewed entries).

Sub-pathway: D-glycero-alpha-D-manno-heptose 7-phosphate and D-glycero-beta-D-manno-heptose 7-phosphate from sedoheptulose 7-phosphate
Step 1 of 1: D-sedoheptulose-7-phosphate isomerase (EC 5.3.1.28). Genes: gmhA (Metok_0037, F8AMJ5)
  2 D-sedoheptulose 7-phosphate = D-glycero-alpha-D-manno-heptose 7-phosphate + D-glycero-beta-D-manno-heptose 7-phosphate [RHEA:27489]
